Organism: Citrobacter rodentium ICC168. Proteins placed by automatic annotation (unreviewed entries).

Sub-pathway: XMP from xanthine
Step 1 of 1: xanthine phosphoribosyltransferase (EC 2.4.2.22); hypoxanthine phosphoribosyltransferase (EC 2.4.2.8). Genes: gpt (ROD_03331, D2TJY7)
  XMP + diphosphate = xanthine + 5-phospho-alpha-D-ribose 1-diphosphate [RHEA:10800]
  IMP + diphosphate = hypoxanthine + 5-phospho-alpha-D-ribose 1-diphosphate [RHEA:17973]
  GMP + diphosphate = guanine + 5-phospho-alpha-D-ribose 1-diphosphate [RHEA:25424]

Pathway: XMP biosynthesis via salvage pathway (purine metabolism) in Citrobacter rodentium ICC168.
